Organism: Oryza sativa Japonica Group
Source: MapMan bin assignment (MapMan store resource 541)

Subgroup 1 (1):
- LOC4345048 ((DL)-glycerol-3-phosphatase 1, mitochondrial)

Kinase (1):
LOC4337206

NAD-dependent dehydrogenase (3):
- LOC4326512 (probable glycerol-3-phosphate dehydrogenase [NAD(+)] 1, cytosolic)
- LOC4327964 (probable glycerol-3-phosphate dehydrogenase [NAD(+)] 2, cytosolic)
- LOC4339200 (probable glycerol-3-phosphate dehydrogenase [NAD(+)] 3, cytosolic)

FAD-dependent dehydrogenase (1):
- LOC4335210 (glycerol-3-phosphate dehydrogenase SDP6, mitochondrial)

MapMan bin: Lipid metabolism > glycerolipid metabolism > glycerolipid degradation > glycerol metabolism
Identifier: 5.2.10.3
Parent bin: Lipid metabolism > glycerolipid metabolism > glycerolipid degradation
Child terms with annotated genes: Lipid metabolism > glycerolipid metabolism > glycerolipid degradation > glycerol metabolism > glycerol-3-phosphatase (1); Lipid metabolism > glycerolipid metabolism > glycerolipid degradation > glycerol metabolism > glycerol kinase (1); Lipid metabolism > glycerolipid metabolism > glycerolipid degradation > glycerol metabolism > NAD-dependent glycerol-3-phosphate dehydrogenase (3); Lipid metabolism > glycerolipid metabolism > glycerolipid degradation > glycerol metabolism > FAD-dependent glycerol-3-phosphate dehydrogenase (1)
